A KEGG organism pathway
Organism: Veillonella dispar (Prokaryotes > Bacteria > other Bacillota > Veillonella)
Genes are placed on KEGG's reference pathway by orthology. The organism may not use every step.

Genes
rpoB (NCTC11831_01620): DNA-directed RNA polymerase subunit beta [K03043; EC 2.7.7.6]
rpoC (NCTC11831_01619): DNA-directed RNA polymerase subunit beta' [K03046; EC 2.7.7.6]
rpoA (NCTC11831_01585): DNA-directed RNA polymerase subunit alpha [K03040; EC 2.7.7.6]
rpoZ (NCTC11831_01104): DNA-directed RNA polymerase subunit omega [K03060; EC 2.7.7.6]

This pathway is RNA polymerase - Veillonella dispar.
KEGG pathway vdn03020
Class: Genetic Information Processing > Transcription
